# Glycolysis / Gluconeogenesis - Aestuariibaculum sp. YM273
KEGG pathway aest00010
Organism: Aestuariibaculum sp. YM273 (Prokaryotes > Bacteria > Bacteroidota > Aestuariibaculum)
Derived from the reference map by orthology, which does not show that the pathway is active here.
Class: Metabolism > Carbohydrate metabolism

Gluconeogenesis, oxaloacetate => fructose-6P (module M00003, complete in this genome)
1. Oxaloacetate => Phosphoenolpyruvate. ATP + Oxaloacetate <=> ADP + Phosphoenolpyruvate + CO2 (R00341, EC 4.1.1.49). Catalysed by phosphoenolpyruvate carboxykinase (ATP): pckA (RBH94_04230), pckA (RBH94_12485).
2. Phosphoenolpyruvate <=> 2-Phospho-D-glycerate. 2-Phospho-D-glycerate <=> Phosphoenolpyruvate + H2O (R00658, EC 4.2.1.11). Catalysed by enolase 1/2/3: eno (RBH94_02590).
3. 2-Phospho-D-glycerate <=> 3-Phospho-D-glycerate (R01518, EC 5.4.2.12). Catalysed by 2,3-bisphosphoglycerate-independent phosphoglycerate mutase: gpmI (RBH94_09640).
4. 3-Phospho-D-glycerate <=> 3-Phospho-D-glyceroyl phosphate. ATP + 3-Phospho-D-glycerate <=> ADP + 3-Phospho-D-glyceroyl phosphate (R01512, EC 2.7.2.3). Catalysed by phosphoglycerate kinase: RBH94_05660.
5. 3-Phospho-D-glyceroyl phosphate <=> D-Glyceraldehyde 3-phosphate. D-Glyceraldehyde 3-phosphate + Orthophosphate + NAD+ <=> 3-Phospho-D-glyceroyl phosphate + NADH + H+ (R01061, EC 1.2.1.12). Catalysed by glyceraldehyde 3-phosphate dehydrogenase (phosphorylating): RBH94_00050, gap (RBH94_09780), gap (RBH94_11300).
6. D-Glyceraldehyde 3-phosphate <=> Glycerone phosphate (R01015, EC 5.3.1.1). Catalysed by triosephosphate isomerase (TIM): tpiA (RBH94_11145).
7. Glycerone phosphate + D-Glyceraldehyde 3-phosphate <=> D-Fructose 1,6-bisphosphate. D-Fructose 1,6-bisphosphate <=> Glycerone phosphate + D-Glyceraldehyde 3-phosphate (R01068, EC 4.1.2.13). Catalysed by fructose-bisphosphate aldolase, class II: fbaA (RBH94_09425).
8. D-Fructose 1,6-bisphosphate => D-Fructose 6-phosphate. D-Fructose 1,6-bisphosphate + H2O <=> D-Fructose 6-phosphate + Orthophosphate (R00762, EC 3.1.3.11). Catalysed by fructose-1,6-bisphosphatase I: fbp (RBH94_06730).

Pyruvate oxidation, pyruvate => acetyl-CoA (module M00307, complete in this genome)
1. Pyruvate + Thiamin diphosphate => 2-(alpha-Hydroxyethyl)thiamine diphosphate. Pyruvate + Thiamin diphosphate <=> 2-(alpha-Hydroxyethyl)thiamine diphosphate + CO2 (R00014, EC 1.2.4.1). Catalysed by pyruvate dehydrogenase E1 component subunit alpha: pdhA (RBH94_03030); pyruvate dehydrogenase E1 component subunit beta: RBH94_07735.
2. 2-(alpha-Hydroxyethyl)thiamine diphosphate + Enzyme N6-(lipoyl)lysine <=> [Dihydrolipoyllysine-residue acetyltransferase] S-acetyldihydrolipoyllysine + Thiamin diphosphate (R03270, EC 1.2.4.1). Catalysed by pyruvate dehydrogenase E1 component subunit alpha: pdhA; pyruvate dehydrogenase E1 component subunit beta: RBH94_07735.
3. [Dihydrolipoyllysine-residue acetyltransferase] S-acetyldihydrolipoyllysine <=> Acetyl-CoA + Enzyme N6-(dihydrolipoyl)lysine. Acetyl-CoA + Enzyme N6-(dihydrolipoyl)lysine <=> CoA + [Dihydrolipoyllysine-residue acetyltransferase] S-acetyldihydrolipoyllysine (R02569, EC 2.3.1.12). Catalysed by pyruvate dehydrogenase E2 component (dihydrolipoyllysine-residue acetyltransferase): RBH94_03025.
- Alternative to steps 1-3: Pyruvate => Acetyl-CoA. Pyruvate + CoA + NAD+ <=> Acetyl-CoA + CO2 + NADH + H+ (R00209, EC 1.2.1.104). Catalysed by pyruvate dehydrogenase E1 component subunit alpha: pdhA; pyruvate dehydrogenase E1 component subunit beta: RBH94_07735; dihydrolipoyl dehydrogenase: lpdA (RBH94_14555), lpdA (RBH94_15540); pyruvate dehydrogenase E2 component (dihydrolipoyllysine-residue acetyltransferase): RBH94_03025. Alternatively: 2 Reduced ferredoxin + Acetyl-CoA + CO2 + 2 H+ <=> 2 Oxidized ferredoxin + Pyruvate + CoA (R01196, EC 1.2.7.1). Catalysed by pyruvate-ferredoxin/flavodoxin oxidoreductase: RBH94_12595. Alternatively: Pyruvate + CoA + Oxidized flavodoxin <=> Acetyl-CoA + CO2 + Reduced flavodoxin (R10866, EC 1.2.8.1). Catalysed by pyruvate-ferredoxin/flavodoxin oxidoreductase: RBH94_12595.
4. Enzyme N6-(dihydrolipoyl)lysine <=> Enzyme N6-(lipoyl)lysine. Enzyme N6-(dihydrolipoyl)lysine + NAD+ <=> Enzyme N6-(lipoyl)lysine + NADH + H+ (R07618, EC 1.8.1.4). Catalysed by dihydrolipoyl dehydrogenase: lpdA.

Glycolysis (Embden-Meyerhof pathway), glucose => pyruvate (module M00001, partly present)
1. alpha-D-Glucose => alpha-D-Glucose 6-phosphate. Reaction R01786 or R02189 or R09085. No gene is listed for this step.
2. alpha-D-Glucose 6-phosphate <=> D-Fructose 6-phosphate (R13199, EC 5.3.1.9). Catalysed by glucose-6-phosphate isomerase: pgi (RBH94_04730).
3. D-Fructose 6-phosphate => D-Fructose 1,6-bisphosphate. ATP + D-Fructose 6-phosphate <=> ADP + D-Fructose 1,6-bisphosphate (R00756, EC 2.7.1.11). Catalysed by 6-phosphofructokinase 1: pfkA (RBH94_11295).
4. D-Fructose 1,6-bisphosphate <=> Glycerone phosphate + D-Glyceraldehyde 3-phosphate. Reaction R01068 (fbaA), as in step 7 of module M00003.
5. Glycerone phosphate <=> D-Glyceraldehyde 3-phosphate. Reaction R01015 (tpiA), as in step 6 of module M00003.
6. D-Glyceraldehyde 3-phosphate <=> 3-Phospho-D-glyceroyl phosphate. Reaction R01061 (RBH94_00050, gap), as in step 5 of module M00003.
7. 3-Phospho-D-glyceroyl phosphate <=> 3-Phospho-D-glycerate. Reaction R01512 (RBH94_05660), as in step 4 of module M00003.
8. 3-Phospho-D-glycerate <=> 2-Phospho-D-glycerate. Reaction R01518 (gpmI), as in step 3 of module M00003.
9. 2-Phospho-D-glycerate <=> Phosphoenolpyruvate. Reaction R00658 (eno), as in step 2 of module M00003.
10. Phosphoenolpyruvate => Pyruvate. ATP + Pyruvate <=> ADP + Phosphoenolpyruvate (R00200, EC 2.7.1.40). Catalysed by pyruvate kinase: pyk (RBH94_06405).

Further reactions
- alpha-D-Glucose <=> beta-D-Glucose (R01602, EC 5.1.3.3). Catalysed by aldose 1-epimerase: RBH94_06325, RBH94_14970.
- alpha-D-Glucose 6-phosphate <=> beta-D-Glucose 6-phosphate (R02739, EC 5.3.1.9). Catalysed by glucose-6-phosphate isomerase: pgi.
- alpha-D-Glucose 6-phosphate <=> beta-D-Fructose 6-phosphate (R02740, EC 5.3.1.9). Catalysed by glucose-6-phosphate isomerase: pgi.
- D-Glyceraldehyde 3-phosphate => 3-Phospho-D-glycerate. D-Glyceraldehyde 3-phosphate + NADP+ + H2O <=> 3-Phospho-D-glycerate + NADPH + H+ (R01058, EC 1.2.1.9). Catalysed by glyceraldehyde-3-phosphate dehydrogenase (NADP+): RBH94_07860.
- Pyruvate <=> Phosphoenolpyruvate. ATP + Pyruvate + Orthophosphate <=> AMP + Phosphoenolpyruvate + Diphosphate (R00206, EC 2.7.9.1). Catalysed by pyruvate, orthophosphate dikinase: ppdK (RBH94_10630).
- Acetate => Acetyl-CoA. ATP + Acetate + CoA <=> AMP + Diphosphate + Acetyl-CoA (R00235, EC 6.2.1.1). Catalysed by acetyl-CoA synthetase: acs (RBH94_14810).
- Acetaldehyde <=> Acetate. Acetaldehyde + NADP+ + H2O <=> Acetate + NADPH + H+ (R00711, EC 1.2.1.-). Catalysed by aldehyde dehydrogenase: RBH94_02905.
- Ethanol <=> Acetaldehyde. Ethanol + NADP+ <=> Acetaldehyde + NADPH + H+ (R00746, EC 1.1.1.2). Catalysed by alcohol/geraniol dehydrogenase (NADP+): RBH94_13600; alcohol dehydrogenase (NADP+): RBH94_12230, RBH94_12250.
- D-Glucose 1-phosphate => alpha-D-Glucose. D-Glucose 1-phosphate + H2O <=> alpha-D-Glucose + Orthophosphate (R00947, EC 3.1.3.10). Catalysed by glucose-1-phosphatase: RBH94_16050.
- D-Glucose 1-phosphate <=> alpha-D-Glucose 6-phosphate (R00959, EC 5.4.2.2). Catalysed by phosphoglucomutase: RBH94_10710.

Modules complete in this genome
- Glycolysis, core module involving three-carbon compounds (M00002)
- Gluconeogenesis, oxaloacetate => fructose-6P (M00003)
- Pyruvate oxidation, pyruvate => acetyl-CoA (M00307)
